PpGpp biosynthesis in Nocardia otitidiscaviarum

Class: Purine metabolism. Proteins placed by automatic annotation (unreviewed entries).

Sub-pathway: ppGpp from GTP
Step 1 of 2: GTP diphosphokinase (EC 2.7.6.5). Genes: relA (NCTC1934_04392, A0A378YV32)
  GTP + ATP = guanosine 3'-diphosphate 5'-triphosphate + AMP [RHEA:22088]
